Cofactor and Prosthetic Group Biosynthesis in Petrimonas mucosa
Subsystem of EMBL GEMs Petrimonas mucosa, a genome-scale metabolic model of Petrimonas mucosa. It holds 88 reactions and 75 genes.
The model file names no subsystems; reactions are grouped by the subsystem or pathway that their identifiers have in BiGG, VMH, KEGG or MetaCyc, so a group may be only a fragment of its pathway.

1. 4-amino-4-deoxychorismate synthase, EC 2.6.1.85
   Chorismate + L-Glutamine => 4-amino-4-deoxychorismate + L-Glutamate  (cytosol)
   Genes: WP_083373358.1 or (WP_071136042.1 and WP_071137866.1)

2. 4-aminobenzoate synthase, EC 4.1.3.38
   4-amino-4-deoxychorismate => 4-Aminobenzoate + H+ + Pyruvate  (cytosol)
   Genes: WP_071136052.1 or WP_083373358.1

3. Dihydropteroate synthase, EC 2.5.1.15
   4-Aminobenzoate + 6-hydroxymethyl-dihydropterin pyrophosphate => Dihydropteroate + Diphosphate  (cytosol)
   Genes: WP_071138073.1

4. Dihydrofolate synthase, EC 6.3.2.17
   ATP + Dihydropteroate + L-Glutamate => ADP + 7,8-Dihydrofolate + H+ + Phosphate  (cytosol)
   Genes: WP_071138288.1

5. Dihydrofolate reductase, EC 1.5.1.3
   7,8-Dihydrofolate + H+ + Nicotinamide adenine dinucleotide phosphate - reduced <=> Nicotinamide adenine dinucleotide phosphate + 5,6,7,8-Tetrahydrofolate  (cytosol)
   Genes: WP_071137074.1

6. 1-deoxy-D-xylulose 5-phosphate synthase, EC 2.2.1.7
   Glyceraldehyde 3-phosphate + H+ + Pyruvate => CO2 + 1-deoxy-D-xylulose 5-phosphate  (cytosol)
   Genes: WP_071137309.1

7. 1-deoxy-D-xylulose reductoisomerase, EC 1.1.1.267
   1-deoxy-D-xylulose 5-phosphate + H+ + Nicotinamide adenine dinucleotide phosphate - reduced => 2-C-methyl-D-erythritol 4-phosphate + Nicotinamide adenine dinucleotide phosphate  (cytosol)
   Genes: WP_071136688.1

8. 2-C-methyl-D-erythritol 4-phosphate cytidylyltransferase, EC 2.7.7.60
   2-C-methyl-D-erythritol 4-phosphate + CTP + H+ => 4-(cytidine 5'-diphospho)-2-C-methyl-D-erythritol + Diphosphate  (cytosol)
   Genes: WP_071135745.1

9. 4-(cytidine 5'-diphospho)-2-C-methyl-D-erythritol kinase, EC 2.7.1.148
   4-(cytidine 5'-diphospho)-2-C-methyl-D-erythritol + ATP => 2-phospho-4-(cytidine 5'-diphospho)-2-C-methyl-D-erythritol + ADP + H+  (cytosol)
   Genes: WP_071137454.1

10. 2-C-methyl-D-erythritol 2,4-cyclodiphosphate synthase, EC 4.6.1.12
   2-phospho-4-(cytidine 5'-diphospho)-2-C-methyl-D-erythritol => 2-C-methyl-D-erythritol 2,4-cyclodiphosphate + CMP  (cytosol)
   Genes: WP_071136015.1

11. Pyridoxine 5'-phosphate synthase
   1-deoxy-D-xylulose 5-phosphate + Nicotinamide adenine dinucleotide + O-Phospho-4-hydroxy-L-threonine => CO2 + H+ + 2 H2O + Nicotinamide adenine dinucleotide - reduced + Pyridoxine 5'-phosphate + Phosphate  (cytosol)
   Genes: WP_071136446.1 and WP_071137982.1

12. Pyridoxine 5'-phosphate oxidase, EC 1.4.3.5
   O2 + Pyridoxine 5'-phosphate => Hydrogen peroxide + Pyridoxal 5'-phosphate  (cytosol)
   Genes: WP_071136419.1 or WP_071136956.1

13. D-alanine transaminase
   D-Alanine + Pyridoxal 5'-phosphate => Pyridoxamine 5'-phosphate + Pyruvate  (cytosol)
   Genes: WP_071136313.1

14. Hypothetical enyme, EC 3.1.3.74
   H2O + Pyridoxamine 5'-phosphate => Phosphate + Pyridoxamine  (cytosol)

15. Pyridoxamine 5'-phosphate oxidase, EC 1.4.3.5
   H2O + O2 + Pyridoxamine 5'-phosphate => Hydrogen peroxide + Ammonium + Pyridoxal 5'-phosphate  (cytosol)
   Genes: WP_071136419.1 or WP_071136956.1

16. Alanine transaminase
   L-Alanine + Pyridoxal 5'-phosphate => Pyridoxamine 5'-phosphate + Pyruvate  (cytosol)
   Genes: WP_071136313.1

17. Thiazole phosphate synthesis
   ATP + L-Cysteine + 1-deoxy-D-xylulose 5-phosphate + L-Tyrosine => 4-Methyl-5-(2-phosphoethyl)-thiazole + L-Alanine + AMP + CO2 + H+ + H2O + Diphosphate + 4-Hydroxy-benzyl alcohol  (cytosol)
   Genes: WP_083373330.1

18. Thiamine-phosphate diphosphorylase, EC 2.5.1.3
   2-Methyl-4-amino-5-hydroxymethylpyrimidine diphosphate + 4-Methyl-5-(2-phosphoethyl)-thiazole + H+ => Diphosphate + Thiamin monophosphate  (cytosol)

19. Thiamine-phosphate kinase, EC 2.7.4.16
   ATP + Thiamin monophosphate => ADP + Thiamine diphosphate  (cytosol)
   Genes: WP_071136435.1

20. 2-oxoglutarate decarboxylase, EC 4.1.1.71
   2-Oxoglutarate + H+ + Thiamine diphosphate => CO2 + Succinate semialdehyde-thiamin diphosphate anion  (cytosol)
   Genes: WP_071136116.1

21. 2-succinyl-6-hydroxy-2,4-cyclohexadiene 1-carboxylate synthase
   Isochorismate + Succinate semialdehyde-thiamin diphosphate anion => 2-Succinyl-6-hydroxy-2,4-cyclohexadiene-1-carboxylate + Pyruvate + Thiamine diphosphate  (cytosol)
   Genes: WP_071136116.1

22. O-succinylbenzoate-CoA synthase, EC 4.2.1.113
   2-Succinyl-6-hydroxy-2,4-cyclohexadiene-1-carboxylate => H2O + O-Succinylbenzoate  (cytosol)
   Genes: WP_071136114.1

23. O-succinylbenzoate-CoA ligase, EC 6.2.1.26
   ATP + Coenzyme A + O-Succinylbenzoate => AMP + Diphosphate + O-Succinylbenzoyl-CoA  (cytosol)
   Genes: WP_071136113.1

24. Naphthoate synthase, EC 4.1.3.36
   O-Succinylbenzoyl-CoA => Coenzyme A + 1,4-Dihydroxy-2-naphthoate  (cytosol)
   Genes: WP_071136115.1

25. 1,4-dihydroxy-2-naphthoate octaprenyltransferase
   1,4-Dihydroxy-2-naphthoate + All-trans-Octaprenyl diphosphate => 2-Demethylmenaquinone 8 + CO2 + H+ + Diphosphate  (cytosol)
   Genes: WP_071136733.1

26. S-adenosylmethione:2-demethylmenaquinone methyltransferase
   2-Demethylmenaquinone 8 + S-Adenosyl-L-methionine => S-Adenosyl-L-homocysteine + H+ + Menaquinone 8  (cytosol)
   Genes: WP_071137051.1

27. 1,4-dihydroxy-2-naphthoate octaprenyltransferase, EC 2.5.1.74
   1,4-Dihydroxy-2-naphthoate + H+ + All-trans-Octaprenyl diphosphate => 2-Demethylmenaquinol 8 + CO2 + Diphosphate  (cytosol)
   Genes: WP_071136733.1 or WP_071136842.1

28. S-adenosylmethione:2-demthylmenaquinole methyltransferase (menaquinone 8), EC 2.1.1.163
   2-Demethylmenaquinol 8 + S-Adenosyl-L-methionine => S-Adenosyl-L-homocysteine + H+ + Menaquinol 8  (cytosol)
   Genes: WP_071136102.1 or WP_071137051.1

29. O-Phospho-4-hydroxy-L-threonine:2-oxoglutarate aminotransferase, EC 2.6.1.52
   L-Glutamate + 2-Oxo-3-hydroxy-4-phosphobutanoate <=> 2-Oxoglutarate + O-Phospho-4-hydroxy-L-threonine  (cytosol)
   Genes: WP_071137632.1

30. 4-Hydroxy-L-threonine synthase, EC 4.2.3.1
   H2O + O-Phospho-4-hydroxy-L-threonine => 4-Hydroxy-L-threonine + Phosphate  (cytosol)
   Genes: WP_071135714.1

31. 4-Hydroxy-L-threonine kinase, EC 2.7.1
   4-Hydroxy-L-threonine + ATP => ADP + H+ + O-Phospho-4-hydroxy-L-threonine  (cytosol)
   Genes: WP_071138379.1

32. 4-amino-2-methyl-5-phosphomethylpyrimidine synthetase
   5-amino-1-(5-phospho-D-ribosyl)imidazole + H2O + Nicotinamide adenine dinucleotide => 4-Amino-2-methyl-5-phosphomethylpyrimidine + 2 Formate + 3 H+ + Nicotinamide adenine dinucleotide - reduced  (cytosol)

33. Phosphomethylpyrimidine kinase, EC 2.7.4.7
   4-Amino-2-methyl-5-phosphomethylpyrimidine + ATP => 2-Methyl-4-amino-5-hydroxymethylpyrimidine diphosphate + ADP  (cytosol)

34. Aspartate 1-decarboxylase, EC 4.1.1.15
   L-Aspartate + H+ => Beta-Alanine + CO2  (cytosol)
   Genes: WP_071136159.1

35. Pantothenate synthase, EC 6.3.2.1
   Beta-Alanine + ATP + (R)-Pantoate => AMP + H+ + (R)-Pantothenate + Diphosphate  (cytosol)
   Genes: WP_071136160.1

36. Pantothenate kinase, EC 2.7.1.33
   ATP + (R)-Pantothenate => D-4'-Phosphopantothenate + ADP + H+  (cytosol)
   Genes: WP_071137091.1 or WP_071137961.1

37. Phosphopantothenate-cysteine ligase, EC 6.3.2.5
   D-4'-Phosphopantothenate + CTP + L-Cysteine => N-((R)-4-Phosphopantothenoyl)-L-cysteine + CMP + H+ + Diphosphate  (cytosol)
   Genes: WP_071136157.1 or WP_071136158.1

38. Phosphopantothenoylcysteine decarboxylase, EC 4.1.1.36
   N-((R)-4-Phosphopantothenoyl)-L-cysteine + H+ => CO2 + Pantetheine 4'-phosphate  (cytosol)
   Genes: WP_071136157.1 or WP_071136158.1

39. Pantetheine-phosphate adenylyltransferase, EC 2.7.7.3
   ATP + H+ + Pantetheine 4'-phosphate => Dephospho-CoA + Diphosphate  (cytosol)
   Genes: WP_071138098.1

40. Dephospho-CoA kinase, EC 2.7.1.24
   ATP + Dephospho-CoA => ADP + Coenzyme A + H+  (cytosol)
   Genes: WP_071135681.1

41. L-aspartate oxidase, EC 1.4.3.16
   L-Aspartate + O2 => H+ + Hydrogen peroxide + Iminoaspartate  (cytosol)
   Genes: WP_071138072.1

42. Quinolinate synthase, EC 2.5.1.72
   Dihydroxyacetone phosphate + Iminoaspartate => 2 H2O + Phosphate + Quinolinate  (cytosol)
   Genes: WP_071135851.1

43. Nicotinate-nucleotide diphosphorylase (carboxylating), EC 2.4.2.19
   2 H+ + 5-Phospho-alpha-D-ribose 1-diphosphate + Quinolinate => CO2 + Nicotinate D-ribonucleotide + Diphosphate  (cytosol)
   Genes: WP_071136072.1

44. Biotin synthase, EC 2.8.1.6
   Dethiobiotin + 2 Sulfur <=> Biotin + Hydrogen sulfide  (cytosol)
   Genes: WP_071137605.1

45. 3,4-Dihydroxy-2-butanone-4-phosphate synthase, EC 4.1.99.12
   D-Ribulose 5-phosphate => 3,4-dihydroxy-2-butanone 4-phosphate + Formate + H+  (cytosol)
   Genes: WP_071136743.1

46. Riboflavin synthase, EC 2.5.1.78
   4-(1-D-Ribitylamino)-5-aminouracil + 3,4-dihydroxy-2-butanone 4-phosphate => 6,7-Dimethyl-8-(1-D-ribityl)lumazine + 2 H2O + Phosphate  (cytosol)
   Genes: WP_071136375.1 and WP_071137600.1

47. Riboflavin synthase, EC 2.5.1.9
   2 6,7-Dimethyl-8-(1-D-ribityl)lumazine => 4-(1-D-Ribitylamino)-5-aminouracil + Riboflavin  (cytosol)
   Genes: WP_071136375.1 or (WP_071136375.1 and WP_071137600.1)

48. Flavin reductase, EC 1.5.1.41
   H+ + Nicotinamide adenine dinucleotide phosphate - reduced + Riboflavin => Nicotinamide adenine dinucleotide phosphate + Reduced riboflavin  (cytosol)
   Genes: WP_071137744.1

49. Flavin reductase (NAD), EC 1.5.1.41
   H+ + Nicotinamide adenine dinucleotide - reduced + Riboflavin => Nicotinamide adenine dinucleotide + Reduced riboflavin  (cytosol)
   Genes: WP_071137744.1

50. Riboflavin kinase, EC 2.7.1.26
   ATP + Riboflavin => ADP + FMN + H+  (cytosol)
   Genes: WP_071136050.1

51. FMN adenylyltransferase, EC 2.7.7.2
   ATP + FMN + H+ => Flavin adenine dinucleotide oxidized + Diphosphate  (cytosol)
   Genes: WP_071136050.1

52. 2,3-dihydroxybenzoylserine hydrolase
   2,3-dihydroxybenzoylserine + H2O => 2,3-Dihydroxybenzoate + L-Serine  (cytosol)

53. 2,3-dihydroxybenzoate adenylate synthase, EC 2.7.7.58
   2,3-Dihydroxybenzoate + ATP + H+ => (2,3-Dihydroxybenzoyl)adenylate + Diphosphate  (cytosol)

54. Enterochelin synthase
   3 (2,3-Dihydroxybenzoyl)adenylate + 3 L-seryl-AMP => 6 AMP + Enterochelin + 6 H+  (cytosol)

55. (L-seryl)adenylate synthase
   ATP + H+ + L-Serine <=> Diphosphate + L-seryl-AMP  (cytosol)

56. 1-hydroxy-2-methyl-2-(E)-butenyl 4-diphosphate reductase (dmpp), EC 1.17.1.2
   H+ + 1-hydroxy-2-methyl-2-(E)-butenyl 4-diphosphate + Nicotinamide adenine dinucleotide - reduced => Dimethylallyl diphosphate + H2O + Nicotinamide adenine dinucleotide  (cytosol)
   Genes: WP_071136456.1 or WP_083373197.1

57. Dimethylallyltranstransferase, EC 2.5.1.1
   Dimethylallyl diphosphate + Isopentenyl diphosphate => Geranyl diphosphate + Diphosphate  (cytosol)
   Genes: WP_071135845.1 or WP_071137967.1

58. Geranyltranstransferase, EC 2.5.1.10
   Geranyl diphosphate + Isopentenyl diphosphate => Farnesyl diphosphate + Diphosphate  (cytosol)
   Genes: WP_071135845.1 or WP_071137967.1

59. Octaprenyl pyrophosphate synthase, EC 2.5.1.90
   Farnesyl diphosphate + 5 Isopentenyl diphosphate => All-trans-Octaprenyl diphosphate + 5 Diphosphate  (cytosol)
   Genes: WP_071135845.1

60. Undecaprenyl diphosphate synthase, EC 2.5.1, 2.5.1.31, 2.5.1.
   Farnesyl diphosphate + 8 Isopentenyl diphosphate => 8 Diphosphate + Undecaprenyl diphosphate  (cytosol)
   Genes: WP_071136026.1

61. Erythrose 4-phosphate dehydrogenase, EC 1.2.1.72
   D-Erythrose 4-phosphate + H2O + Nicotinamide adenine dinucleotide <=> 4-Phospho-D-erythronate + 2 H+ + Nicotinamide adenine dinucleotide - reduced  (cytosol)
   Genes: WP_071136771.1

62. Erythronate 4-phosphate (4per) dehydrogenase, EC 1.1.1.290
   4-Phospho-D-erythronate + Nicotinamide adenine dinucleotide <=> H+ + Nicotinamide adenine dinucleotide - reduced + 2-Oxo-3-hydroxy-4-phosphobutanoate  (cytosol)
   Genes: WP_071136803.1 or WP_071137633.1

63. GDP diphosphokinase, EC 2.7.6.5
   ATP + GDP => AMP + H+ + Guanosine 3',5'-bis(diphosphate)  (cytosol)
   Genes: WP_071136756.1 or WP_071138280.1

64. Guanosine-3',5'-bis(diphosphate) 3'-diphosphatase, EC 3.1.7.2
   H2O + Guanosine 3',5'-bis(diphosphate) => GDP + Diphosphate  (cytosol)
   Genes: WP_071136756.1 or WP_071137055.1

65. Glutathione oxidoreductase, EC 1.8.1.7
   Oxidized glutathione + H+ + Nicotinamide adenine dinucleotide phosphate - reduced <=> 2 Reduced glutathione + Nicotinamide adenine dinucleotide phosphate  (cytosol)

66. GTP cyclohydrolase I, EC 3.5.4.16
   GTP + H2O => 2-Amino-4-hydroxy-6-(erythro-1,2,3-trihydroxypropyl)dihydropteridine triphosphate + Formate + H+  (cytosol)
   Genes: WP_071136920.1 or WP_071137841.1

67. Dihydroneopterin triphosphate pyrophosphatase, EC 3.6.1.67
   2-Amino-4-hydroxy-6-(erythro-1,2,3-trihydroxypropyl)dihydropteridine triphosphate + H2O => Dihydroneopterin monophosphate + H+ + Diphosphate  (cytosol)
   Genes: WP_071137308.1 or WP_071137519.1

68. Dihydroneopterin monophosphate dephosphorylase, EC 3.6.1.-
   Dihydroneopterin monophosphate + H2O => Dihydroneopterin + Phosphate  (cytosol)
   Genes: WP_071137308.1 or WP_071137519.1

69. Dihydroneopterin aldolase reversible, EC 4.1.2.25
   Dihydroneopterin <=> 6-hydroxymethyl dihydropterin + Glycolaldehyde  (cytosol)
   Genes: WP_071136658.1

70. 6-hydroxymethyl-dihydropterin pyrophosphokinase, EC 2.7.6.3
   6-hydroxymethyl dihydropterin + ATP => 6-hydroxymethyl-dihydropterin pyrophosphate + AMP + H+  (cytosol)
   Genes: WP_071137128.1

71. GTP cyclohydrolase II (25drapp), EC 3.5.4.25
   GTP + 3 H2O => 2,5-Diamino-6-(ribosylamino)-4-(3H)-pyrimidinone 5'-phosphate + Formate + 2 H+ + Diphosphate  (cytosol)
   Genes: WP_071136743.1

72. Diaminohydroxyphosphoribosylaminopryrimidine deaminase (25drapp), EC 3.5.4.26
   2,5-Diamino-6-(ribosylamino)-4-(3H)-pyrimidinone 5'-phosphate + H+ + H2O => 5-Amino-6-(5'-phosphoribosylamino)uracil + Ammonium  (cytosol)
   Genes: WP_071136028.1

73. 5-amino-6-(5-phosphoribosylamino)uracil reductase, EC 1.1.1.193
   5-Amino-6-(5'-phosphoribosylamino)uracil + H+ + Nicotinamide adenine dinucleotide phosphate - reduced => 5-Amino-6-(5'-phosphoribitylamino)uracil + Nicotinamide adenine dinucleotide phosphate  (cytosol)
   Genes: WP_071136028.1

74. Pyrimidine phosphatase, EC 3.1.3.-
   5-Amino-6-(5'-phosphoribitylamino)uracil + H2O => 4-(1-D-Ribitylamino)-5-aminouracil + Phosphate  (cytosol)

75. GTP diphosphokinase, EC 2.7.6.5
   ATP + GTP => AMP + Guanosine 3'-diphosphate 5'-triphosphate + H+  (cytosol)
   Genes: WP_071136756.1 or WP_071136787.1 or WP_071138280.1

76. Guanosine 3'-diphosphate 5'-triphosphate 3'-diphosphatase, EC 3.1.7.2
   Guanosine 3'-diphosphate 5'-triphosphate + H2O => GTP + Diphosphate  (cytosol)
   Genes: WP_071137055.1

77. Isochorismate synthase, EC 5.4.4.2
   Chorismate <=> Isochorismate  (cytosol)
   Genes: WP_071136117.1

78. 1-hydroxy-2-methyl-2-(E)-butenyl 4-diphosphate reductase (ipdp), EC 1.17.1.2
   H+ + 1-hydroxy-2-methyl-2-(E)-butenyl 4-diphosphate + Nicotinamide adenine dinucleotide - reduced => H2O + Isopentenyl diphosphate + Nicotinamide adenine dinucleotide  (cytosol)
   Genes: WP_071136456.1 or WP_083373197.1

79. 3-methyl-2-oxobutanoate hydroxymethyltransferase, EC 2.1.2.11
   3-Methyl-2-oxobutanoate + H2O + 5,10-Methylenetetrahydrofolate => 2-Dehydropantoate + 5,6,7,8-Tetrahydrofolate  (cytosol)
   Genes: WP_071136161.1

80. 2-dehydropantoate 2-reductase, EC 1.1.1.169
   2-Dehydropantoate + H+ + Nicotinamide adenine dinucleotide phosphate - reduced => Nicotinamide adenine dinucleotide phosphate + (R)-Pantoate  (cytosol)

81. NAD diphosphatase, EC 3.6.1.9
   H2O + Nicotinamide adenine dinucleotide => AMP + 2 H+ + NMN  (cytosol)
   Genes: WP_071137519.1 or WP_071138166.1

82. Nicotinamide-nucleotide adenylyltransferase, EC 2.7.7.18
   ATP + H+ + NMN => Nicotinamide adenine dinucleotide + Diphosphate  (cytosol)
   Genes: WP_071137023.1

83. NAD kinase, EC 2.7.1.23
   ATP + Nicotinamide adenine dinucleotide => ADP + H+ + Nicotinamide adenine dinucleotide phosphate  (cytosol)
   Genes: WP_071136448.1

84. NAD synthase (nh3), EC 6.3.1.5
   ATP + Deamino-NAD+ + Ammonium => AMP + H+ + Nicotinamide adenine dinucleotide + Diphosphate  (cytosol)
   Genes: WP_071136300.1

85. Nmn hydrolysis, EC 3.1.3.5
   H2O + NMN => Phosphate + N Ribosylnicotinamide C11H15N2O5  (extracellular space)
   Genes: WP_071135793.1

86. Nicotinamidase, EC 3.5.1.19
   H2O + Nicotinamide => Nicotinate + Ammonium  (cytosol)
   Genes: WP_071136268.1

87. Pyridoxal kinase, EC 2.7.1.35
   ATP + Pyridoxal => ADP + H+ + Pyridoxal 5'-phosphate  (cytosol)

88. Ribosylnicotinamide kinase, EC 2.7.1.22
   ATP + N Ribosylnicotinamide C11H15N2O5 => ADP + H+ + NMN  (cytosol)
   Genes: WP_083373394.1